MapMan bin: Protein translocation > mitochondrion > inner mitochondrion membrane TIM translocation system > component B14-7
Species: Oryza brachyantha
Database: MapMan bin assignment (PLAZA 5.0)
Identifier: 23.2.3.8
Parent bin: Protein translocation > mitochondrion > inner mitochondrion membrane TIM translocation system

Genes assigned to this bin (2):
- LOC102720855 (outer envelope pore protein 16-3, chloroplastic/mitochondrial-like)
- LOC102720904 (outer envelope pore protein 16-3, chloroplastic/mitochondrial-like)
